Vesicle trafficking > post-Golgi trafficking > vesicle tethering > HOPS/CORVET tethering complexes
Setaria viridis, MapMan bin assignment (PLAZA 5.0)

Identifier: 22.3.4.9
Parent bin: Vesicle trafficking > post-Golgi trafficking > vesicle tethering
Child terms with annotated genes: Vesicle trafficking > post-Golgi trafficking > vesicle tethering > HOPS/CORVET tethering complexes > component VPS11 (2); Vesicle trafficking > post-Golgi trafficking > vesicle tethering > HOPS/CORVET tethering complexes > component VPS16/VCL1 (1); Vesicle trafficking > post-Golgi trafficking > vesicle tethering > HOPS/CORVET tethering complexes > component VPS18 (1); Vesicle trafficking > post-Golgi trafficking > vesicle tethering > HOPS/CORVET tethering complexes > component VPS33 (2); Vesicle trafficking > post-Golgi trafficking > vesicle tethering > HOPS/CORVET tethering complexes > HOPS-specific component VPS39 (1); Vesicle trafficking > post-Golgi trafficking > vesicle tethering > HOPS/CORVET tethering complexes > HOPS-specific component VPS41/VAM2 (1); Vesicle trafficking > post-Golgi trafficking > vesicle tethering > HOPS/CORVET tethering complexes > CORVET-specific component VPS3 (1); Vesicle trafficking > post-Golgi trafficking > vesicle tethering > HOPS/CORVET tethering complexes > CORVET-specific component VPS8 (1)

Vesicle trafficking > post-Golgi trafficking > vesicle tethering > HOPS/CORVET tethering complexes > component VPS11 (2):
- LOC117843812 (vacuolar protein-sorting-associated protein 11 homolog)
- Sevir.7G077033

Vesicle trafficking > post-Golgi trafficking > vesicle tethering > HOPS/CORVET tethering complexes > component VPS16/VCL1 (1):
LOC117854976

Vesicle trafficking > post-Golgi trafficking > vesicle tethering > HOPS/CORVET tethering complexes > component VPS18 (1):
- LOC117861046 (vacuolar sorting protein 18)

Vesicle trafficking > post-Golgi trafficking > vesicle tethering > HOPS/CORVET tethering complexes > component VPS33 (2):
- LOC117850397 (vacuolar protein-sorting-associated protein 33 homolog)
- LOC117863994 (vacuolar protein-sorting-associated protein 33 homolog)

Vesicle trafficking > post-Golgi trafficking > vesicle tethering > HOPS/CORVET tethering complexes > HOPS-specific component VPS39 (1):
- LOC117840116 (vacuolar sorting protein 39)

Vesicle trafficking > post-Golgi trafficking > vesicle tethering > HOPS/CORVET tethering complexes > HOPS-specific component VPS41/VAM2 (1):
LOC117848325

Vesicle trafficking > post-Golgi trafficking > vesicle tethering > HOPS/CORVET tethering complexes > CORVET-specific component VPS3 (1):
LOC117848405

Vesicle trafficking > post-Golgi trafficking > vesicle tethering > HOPS/CORVET tethering complexes > CORVET-specific component VPS8 (1):
LOC117846465
